Lysine biosynthesis in Euzebyella marina RN62

Genome GCF_003687485.1 (Bacteroidota); 10 of 12 orthologous groups present.

- MetL1, Aspartate kinase (COG0527; EC 2.7.2.4): D1013_RS05315 (WP_121847882.1, 1128 aa), D1013_RS08150 (WP_121848361.1, 814 aa), D1013_RS18750 (WP_121850284.1, 415 aa)
  L-aspartate + ATP = 4-phospho-L-aspartate + ADP
- Asd, Aspartate-semialdehyde dehydrogenase (COG0136; EC 1.2.1.11): D1013_RS00275 (WP_121846981.1, 329 aa)
  L-aspartate 4-semialdehyde + phosphate + NADP(+) = 4-phospho-L-aspartate + NADPH + H(+)
- DapA, 4-hydroxy-tetrahydrodipicolinate synthase (COG0329; EC 4.3.3.7): D1013_RS02405 (WP_121847369.1, 305 aa), D1013_RS11105 (WP_121848899.1, 297 aa), D1013_RS13450 (WP_121849326.1, 313 aa), D1013_RS15070 (WP_121849616.1, 303 aa), D1013_RS15085 (WP_121849619.1, 298 aa)
  L-aspartate 4-semialdehyde + pyruvate = (2S,4S)-4-hydroxy-2,3,4,5-tetrahydrodipicolinate + H2O + H(+)
- DapB, 4-hydroxy-tetrahydrodipicolinate reductase (COG0289; EC 1.17.1.8): D1013_RS14430 (WP_121849504.1, 233 aa)
  (1) (S)-2,3,4,5-tetrahydrodipicolinate + NAD(+) + H2O = (2S,4S)-4-hydroxy-2,3,4,5-tetrahydrodipicolinate + NADH + H(+). (2) (S)-2,3,4,5-tetrahydrodipicolinate + NADP(+) + H2O = (2S,4S)-4-hydroxy-2,3,4,5-tetrahydrodipicolinate + NADPH + H(+)
- DapD, Tetrahydrodipicolinate N-succinyltransferase (COG2171; EC 2.3.1.117): D1013_RS15665 (WP_121849724.1, 271 aa)
  (S)-2,3,4,5-tetrahydrodipicolinate + succinyl-CoA + H2O = (S)-2-succinylamino-6-oxoheptanedioate + CoA
- AbgB, N-acetyldiaminopimelate deacetylase (COG1473; EC 3.5.1.47): D1013_RS12740 (WP_121849192.1, 424 aa), D1013_RS17775 (WP_205601258.1, 400 aa)
  N-acetyl-(2S,6S)-2,6-diaminopimelate + H2O = (2S,6S)-2,6-diaminopimelate + acetate
- DapF, Diaminopimelate epimerase (COG0253; EC 5.1.1.7): D1013_RS11005 (WP_121848879.1, 258 aa)
  (2S,6S)-2,6-diaminopimelate = meso-2,6-diaminopimelate
- LysA, Diaminopimelate decarboxylase (COG0019; EC 4.1.1.20): D1013_RS08810 (WP_121848470.1, 492 aa), D1013_RS15835 (WP_121849756.1, 413 aa)
  meso-2,6-diaminopimelate + H(+) = L-lysine + CO2
- LysX, LysW-2-aminoadipate ligase (COG0189; EC 6.3.2.43): D1013_RS01525 (WP_121847203.1, 297 aa), D1013_RS02795 (WP_121847436.1, 456 aa)
  [amino-group carrier protein]-C-terminal-L-glutamate + L-2-aminoadipate + ATP = [amino-group carrier protein]-C-terminal-N-(1,4-dicarboxybutan-1-yl)-L-glutamine + ADP + phosphate + H(+)
- Saccharopine reductase, EC 1.5.1.10 (COG1748): D1013_RS19505 (WP_121850421.1, 456 aa)
Not found in this genome: ARO8 (COG1167), Lys2b (COG3320)
